A KEGG organism pathway
Organism: Sinomonas cyclohexanicum (Prokaryotes > Bacteria > Actinomycetota > Sinomonas)
Genes are placed on KEGG's reference pathway by orthology. The organism may not use every step.

Reactions
  L-Methionine => S-Adenosyl-L-methionine. Orthophosphate + Diphosphate + S-Adenosyl-L-methionine <=> ATP + L-Methionine + H2O (R00177, EC 2.5.1.6). Catalysed by S-adenosylmethionine synthetase: metK (SCMU_21640).
  3-Dehydroshikimate => 3,5-Dehydroshikimate. 3-Dehydroshikimate + NADP+ <=> 3,5-Dehydroshikimate + NADPH + H+ (R12885, EC 1.1.1.25). Catalysed by shikimate dehydrogenase: aroE_1 (SCMU_28370).

This pathway is Biosynthesis of various plant secondary metabolites - Sinomonas cyclohexanicum.
KEGG pathway ccyc00999
Class: Metabolism > Biosynthesis of other secondary metabolites
